# Bordetella holmesii H620

Carbohydrate-active enzymes of this genome, by CAZy family (locus or protein name [GenBank protein]).
Taxonomy ID: 35814
Lineage: cellular organisms; Bacteria; Pseudomonadati; Pseudomonadota; Betaproteobacteria; Burkholderiales; Alcaligenaceae; Bordetella
Glycoside Hydrolases (GH) in 12 proteins; GlycosylTransferases (GT) in 32 proteins; Carbohydrate Esterases (CE) in 1 proteins; Carbohydrate-Binding Modules (CBM) in 3 proteins

GH3
  FYA79_07325 (NagZ) [QGD73441.1]
GH23
  FYA79_17705 [QGD75506.1]
  FYA79_07615 [QGD73485.1]
GH23+CBM50+CBM50
  FYA79_03175 [QGD72799.1]
GH31
  FYA79_15065 [QGD74630.1]
GH102
  FYA79_01630 [QGD72535.1]
GH103
  FYA79_05120 (MltB) [QGD73095.1]
  FYA79_04940 [QGD73063.1]
GH105
  FYA79_01310 [QGD72483.1]
GHnc
  FYA79_15715 [QGD74726.1]
  FYA79_09565 (MltG) [QGD73780.1]
  FYA79_02020 [QGD72603.1]
GT2
  FYA79_13625 [QGD74407.1]
  FYA79_03265 [QGD72811.1]
  FYA79_05445 [QGD73148.1]
  FYA79_10375 (fragment) [QGD75362.1]
GT4
  FYA79_01130 [QGD72458.1]
  FYA79_10350 [QGD73908.1]
  FYA79_17780 [QGD75068.1]
  FYA79_14240 [QGD74509.1]
  FYA79_05460 [QGD73151.1]
  FYA79_05435 [QGD73146.1]
  FYA79_14235 [QGD74508.1]
  FYA79_05450 [QGD73149.1]
  FYA79_18125 [QGD75131.1]
  FYA79_14255 [QGD74511.1]
  FYA79_12785 [QGD74280.1]
  FYA79_00475 (fragment) [QGD72348.1]
GT9
  FYA79_17960 (WaaC) [QGD75102.1]
  FYA79_05475 [QGD73154.1]
GT19
  FYA79_09695 (LpxB) [QGD73801.1]
GT28
  FYA79_03605 (MurG) [QGD72859.1]
GT30
  FYA79_17955 [QGD75101.1]
GT51
  FYA79_06510 [QGD73310.1]
  FYA79_00400 [QGD72335.1]
  FYA79_02705 (MtgA) [QGD72723.1]
  FYA79_06195 (PbpC) [QGD73259.1]
GT104
  FYA79_15735 (EarP) [QGD74729.1]
GT107+GT107
  FYA79_15010 (fragment) [QGD75461.1]
GT119
  FYA79_01955 (RodA) [QGD72592.1]
  FYA79_03600 (FtsW) [QGD72858.1]
GT121
  FYA79_13035 [QGD74322.1]
  FYA79_17985 [QGD75107.1]
  FYA79_11560 (fragment) [QGD74103.1]
CE11
  FYA79_03635 [QGD72865.1]
CBM50
  FYA79_06820 [QGD73355.1]
  FYA79_10715 [QGD75369.1]